One subsystem of Gut microbiome atlas model msp_1360, a genome-scale metabolic model of unclassified Coprobacter (metagenomic species pangenome msp_1360): 6 reactions.
The model file names no subsystems; reactions are grouped by the subsystem or pathway that their identifiers have in BiGG, VMH, KEGG or MetaCyc, so a group may be only a fragment of its pathway.

1. acetaldehyde:NAD+ oxidoreductase (CoA-acetylating), EC 1.2.1.10
   NAD + CoA + Acetaldehyde => NADH + Acetyl-CoA + H+  (cytosol)

2. L-Phenylalanine:2-oxoglutarate aminotransferase, EC 2.6.1.1, 2.6.1.1, 2.6.1.9, 2.6.1.5, 2.6.1.57, 2.6.1.58, 2.6.1.9
   2-Oxoglutarate + L-Phenylalanine <=> L-Glutamate + Phenylpyruvate  (cytosol)

3. N-Benzoylglycine amidohydrolase, EC 3.5.1.32
   H2O + Hippurate <=> Glycine + Benzoate  (cytosol)

4. S-Adenosyl-L-methionine:caffeoyl-CoA 3-O-methyltransferase, EC 2.1.1.104
   S-Adenosyl-L-methionine + Caffeoyl-CoA => S-Adenosyl-homocysteine + H+ + Feruloyl-CoA  (cytosol)

5. Phenylpropanoate:NAD+ delta2-oxidoreductase, EC 1.3.1.31
   NADH + H+ + (E)-Cinnamate => NAD + Phenylpropanoate  (cytosol)

6. Phenylacetate:CoA ligase, EC 6.2.1.30
   ATP + CoA + PACT => PPi + AMP + Phenylacetyl-CoA  (cytosol)

Subsystem: Phenylalanine metabolism